Organism: Cajanus Cajan
Source: PigeonpeaCyc enzyme list, placed on PMN pathways by enzyme name (computationally predicted pathway/genome database)

Steps:
1. 2 raffinose => stachyose + sucrose (EC 2.4.1)
   enzyme: alpha-galactosidase, encoded by CAJAN_19389.1, CAJAN_45090.1, CAJAN_38028.1, CAJAN_05481.1, CAJAN_15762.1
2. 2 stachyose => verbascose + raffinose (EC 2.4.1)
   enzyme: alpha-galactosidase, encoded by CAJAN_19389.1, CAJAN_45090.1, CAJAN_38028.1, CAJAN_05481.1, CAJAN_15762.1
3. 2 verbascose => ajugose + stachyose (EC 2.4.1)
   enzyme: alpha-galactosidase, encoded by CAJAN_19389.1, CAJAN_45090.1, CAJAN_38028.1, CAJAN_05481.1, CAJAN_15762.1

Genes (5): CAJAN_19389.1, CAJAN_45090.1, CAJAN_38028.1, CAJAN_05481.1, CAJAN_15762.1

The pathway described above is: ajugose biosynthesis II (galactinol-independent)

Identifier: PWY-5343
Synonyms: verbascose biosynthesis II (galactinol-independent); ajugose biosynthesis II (via galactan:galactan galactosyltransferase)
Pathway class: Oligosaccharide Biosynthesis
Evidence in the reference record: computational

Summary (from the reference record of this pathway):
General Information: verbascose and ajugose are two members of the so-called 'raffinose series' of sucrosyl oligosaccharides (also known as raffinose family oligosaccharides, RFOs). Sucrosyl oligosaccharides represent a large portion of primary oligosaccharides in plants (defined as oligosaccharides synthesized by the action of a glycosyl transferase that mediates the transfer of a glycopyranosyl residue to either the glucopyranosyl or fructofuranosyl moiety of sucrose. They are differentiated from secondary oligosaccharides which are generated by the hydrolysis of higher oligosaccharides, polysaccharides or heterosides. For review, see ). Members of the raffinose series occur at least in traces in each plant family; it is one of the most widespread sucrosyl oligosaccharide series in flowering plants and might even be ubiquitous (see for review). This series comprises raffinose, stachyose, verbascose,ajugose (see also ajugose biosynthesis I (galactinol-dependent)) as well as several other compounds with a higher degree of polymerization (DP; the highest is a nonasaccharide; none of these higher-DP oligosaccharides in the series have not yet been named). The sugars of this series consist of α1,6-linked chains of D-galactose attached to the 6-glucosyl position of sucrose. They are synthesized in leaves, roots and tubers. Raffinose and stachyose are the two most commonly found oligosaccharides of this series (see stachyose biosynthesis). However, higher RFOs with DP are also found in certain species such as the frost-hardy Ajuga reptans, in which both short-chain and long-chain RFOs are present and have been speculated to act as antifreeze or antisalt agents [PMID 12232288, 12228647, 12223871, 10758476]. The biosynthesis of higher-DP RFOs appears to occurs via two routes: one is dependent on galactinol, and requires enzymes similar to that of the stachyose biosynthesis pathway, the other does not appear to require galactinol (this pathway). This latter route has been discovered recently [PMID 12232288, 12060258]. Enzymes of the pathway: A single enzyme has been described that can catalyze all the polymerization steps of this pathway. This enzyme, galactan:galactan galactosyltransferase, catalyzes the chain elongation of RFOs by transferring a terminal α-galactosyl residue from one RFO molecule to another instead of using galactinol as galactosyl donor [PMID 12060258, 15034167].
